Alternate Carbon Metabolism in Thermovibrio ammonificans HB 1
Subsystem of EMBL GEMs Thermovibrio ammonificans HB 1, a genome-scale metabolic model of Thermovibrio ammonificans HB 1. It holds 31 reactions and 26 genes.
The model file names no subsystems; reactions are grouped by the subsystem or pathway that their identifiers have in BiGG, VMH, KEGG or MetaCyc, so a group may be only a fragment of its pathway.

- (S)-Propane-1,2-diol [extracellular space] ⇌ (S)-Propane-1,2-diol [cytosol]. S-Propane-1,2-diol facilitated transport, no gene assigned.
- H+ + L-Lactaldehyde + Nicotinamide adenine dinucleotide - reduced ⇌ (S)-Propane-1,2-diol + Nicotinamide adenine dinucleotide in the cytosol. Lacaldehyde reductase (S-propane-1,2-diol forming) (EC 1.1.1.77), encoded by WP_013537660.1.
- D-Ribulose 5-phosphate ⇌ D-Arabinose 5-phosphate in the cytosol. Arabinose-5-phosphate isomerase (EC 5.3.1.13), encoded by WP_041439380.1.
- ATP + Coenzyme A + Propionate (n-C3:0) → ADP + Phosphate + Propanoyl-CoA in the cytosol. Acetate-CoA ligase (ADP-forming) (EC 6.2.1.13), no gene assigned.
- 2-Oxobutanoate + Coenzyme A + Ferredoxin (oxidized form 4:2) ⇌ CO2 + H+ + Propanoyl-CoA + Ferredoxin (reduced form 4:2) in the cytosol. Pyruvate synthase, no gene assigned.
- N-acetylmuramate 6-phosphate + H2O → N-Acetyl-D-glucosamine 6-phosphate + D-Lactate in the cytosol. N-acetylmuramate 6-phosphate hydrolase (EC 4.2.1.126), no gene assigned.
- D-Glyceraldehyde + H+ + Nicotinamide adenine dinucleotide - reduced ⇌ Glycerol + Nicotinamide adenine dinucleotide in the cytosol. Alcohol dehydrogenase (glycerol) (EC 1.1.1.72), encoded by WP_013537660.1.
- Nicotinamide adenine dinucleotide + Butanol ⇌ Butanal + H+ + Nicotinamide adenine dinucleotide - reduced in the cytosol. Alcohol dehydrogenase (butanol) (EC 1.1.1, 1.1.1.-), encoded by WP_013537660.1.
- D Arabinose ⇌ D-Ribulose in the cytosol. L-fucose isomerase (EC 5.3.1.3), encoded by WP_013537130.1.
- H2O + Cyclic diguanosine monophosphate → H+ + 5-Phosphoguanylyl(3->5)guanosine in the cytosol. 3,5-cyclic-nucleotide phosphodiesterase, encoded by WP_013537155.1 or WP_013538119.1 or WP_013538156.1 or WP_013538296.1 or WP_013538315.1 or WP_013538337.1.
- Cytidine + H2O → Cytosine + D-Ribose in the cytosol. Cytidine hydrolase (EC 3.2.2.8), no gene assigned.
- ATP + D-Ribose → ADP + H+ + Alpha-D-Ribose 5-phosphate in the cytosol. Ribokinase (EC 2.7.1.15), encoded by WP_013538427.1.
- Alpha-D-Ribose 1-phosphate ⇌ Alpha-D-Ribose 5-phosphate in the cytosol. Phosphopentomutase (EC 5.4.2, 5.4.2.2, 5.4.2.7), encoded by WP_013538031.1.
- 2,4-Dihydroxyhept-2-enedioate → Pyruvate + Succinic semialdehyde in the cytosol. 2,4-dihydroxyhept-2-ene-1,7-dioic acid aldolase (EC 4.1.2.52), no gene assigned.
- H2O + Sucrose 6-phosphate → D-Fructose + D-Glucose 6-phosphate in the cytosol. Beta-fructofuranosidase (EC 3.2.1.26), no gene assigned.
- D-Glucose ⇌ D-Fructose in the cytosol. Xylose isomerase (EC 5.3.1.5), no gene assigned.
- D-Glucose 1-phosphate ⇌ D-Glucose 6-phosphate in the cytosol. Phosphoglucomutase (EC 5.4.2.5), encoded by WP_013537401.1 or WP_013537643.1 or WP_013538031.1.
- ATP + D-Fructose 1-phosphate → ADP + D-Fructose 1,6-bisphosphate + H+ in the cytosol. Fructose-1-phosphate kinase (EC 2.7.1.56), encoded by WP_083797276.1.
- Glycerol 3-phosphate + Nicotinamide adenine dinucleotide phosphate ⇌ Dihydroxyacetone phosphate + H+ + Nicotinamide adenine dinucleotide phosphate - reduced in the cytosol. Glycerol-3-phosphate dehydrogenase (NADP) (EC 1.1.1.94), encoded by WP_013537440.1.
- Glycolate + Menaquinone 8 → Glyoxylate + Menaquinol 8 in the cytosol. Glycolate oxidase, encoded by WP_013537841.1 and WP_013538154.1.
- Hydroxypyruvate ⇌ 2-Hydroxy-3-oxopropanoate in the cytosol. Hydroxypyruvate isomerase (EC 5.3.1.22), no gene assigned.
- H+ + Hydroxypyruvate + Nicotinamide adenine dinucleotide - reduced → (R)-Glycerate + Nicotinamide adenine dinucleotide in the cytosol. Hydroxypyruvate reductase (NADH) (EC 1.1.1.81), encoded by WP_013537726.1 or WP_013538257.1.
- H2O + L-Lactaldehyde + Nicotinamide adenine dinucleotide → 2 H+ + L-Lactate + Nicotinamide adenine dinucleotide - reduced in the cytosol. Lactaldehyde dehydrogenase (EC 1.2.1.22), encoded by WP_013537660.1.
- D-Mannose 1-phosphate ⇌ D-Mannose 6-phosphate in the cytosol. Phosphomannomutase (EC 5.4.2.8), encoded by WP_013537643.1 or WP_013538031.1.
- D-Mannose 6-phosphate ⇌ D-Fructose 6-phosphate in the cytosol. Mannose-6-phosphate isomerase (EC 5.3.1.8), encoded by WP_013537428.1 or WP_013537729.1.
- 2-Deoxy-D-ribose 1-phosphate ⇌ 2-Deoxy-D-ribose 5-phosphate in the cytosol. Phosphopentomutase 2 (deoxyribose) (EC 5.4.2.7), no gene assigned.
- 2-Deoxy-D-ribose 5-phosphate → Acetaldehyde + Glyceraldehyde 3-phosphate in the cytosol. Deoxyribose-phosphate aldolase (EC 4.1.2.4), encoded by WP_013537945.1.
- Acetaldehyde + H2O + Nicotinamide adenine dinucleotide → Acetate + 2 H+ + Nicotinamide adenine dinucleotide - reduced in the cytosol. Aldehyde dehydrogenase (acetaldehyde, NAD) (EC 1.2.1.5), encoded by WP_013537247.1.
- UDPglucose ⇌ UDPgalactose in the cytosol. UDPglucose 4-epimerase (EC 5.1.3.2), encoded by WP_013537410.1 or WP_013537555.1.
- Alpha-D-Galactose 1-phosphate + UDPglucose ⇌ D-Glucose 1-phosphate + UDPgalactose in the cytosol. UDPglucose--hexose-1-phosphate uridylyltransferase (EC 2.7.7.12), encoded by WP_013537732.1.
- H2O + Uridine → D-Ribose + Uracil in the cytosol. Uridine hydrolase (EC 3.2.2.3), no gene assigned.